One subsystem of phaeogem Pylaiella littoralis, a genome-scale metabolic model of Pylaiella littoralis: 3 reactions and 3 genes.

1. (Lea)-dependent (alpha-3/4)-fucosyltransferase
   GDP-β-L-fucose + a type 1 histo-blood group antigen precursor disaccharide -> H+ + a Lewis a epitope + GDP  (cytosol)
   Genes: P_littoralis_Contig1085_16_2

2. RXN-18264
   GDP-β-L-fucose + a Lewis a epitope -> a Lewis b epitope + GDP + H+  (cytosol)
   Genes: (P_littoralis_Contig40_25_2) or (P_littoralis_Contig43_175_1)

3. RXN-18234
   GDP-β-L-fucose + a type 1 histo-blood group antigen precursor disaccharide -> an H type 1 histo-blood group antigen + GDP + H+  (cytosol)
   Genes: (P_littoralis_Contig40_25_2) or (P_littoralis_Contig43_175_1)

Genes: P_littoralis_Contig1085_16_2, P_littoralis_Contig40_25_2, P_littoralis_Contig43_175_1

Subsystem: biosynthesis of Lewis epitopes (H. pylori)